Organism: Cellvibrio mixtus. Proteins placed by automatic annotation (unreviewed entries).

Sub-pathway: AMP from ADP
Step 1 of 1: adenylate kinase (EC 2.7.4.3). Genes: adk (CBP51_02390, A0A266Q7Q0)
  AMP + ATP = 2 ADP [RHEA:12973]

Pathway: AMP biosynthesis via salvage pathway (purine metabolism) in Cellvibrio mixtus.
